UMP biosynthesis via de novo pathway in Buttiauxella warmboldiae

Class: Pyrimidine metabolism. Proteins placed by automatic annotation (unreviewed entries).

Sub-pathway: (S)-dihydroorotate from bicarbonate
Step 1 of 3: carbamoyl-phosphate synthase (glutamine-hydrolyzing) (EC 6.3.5.5); glutaminase (EC 3.5.1.2). Genes: carA (EHN07_12485, A0A3N5DCG7)
  hydrogencarbonate + L-glutamine + 2 ATP + H2O = carbamoyl phosphate + L-glutamate + 2 ADP + phosphate + 2 H(+) [RHEA:18633]
  L-glutamine + H2O = L-glutamate + NH4(+) [RHEA:15889]
Step 1 of 3: carbamoyl-phosphate synthase (glutamine-hydrolyzing) (EC 6.3.5.5); carbamoyl-phosphate synthase (ammonia) (EC 6.3.4.16). Genes: carB (EHN07_12480, A0A3N5DF99)
  hydrogencarbonate + L-glutamine + 2 ATP + H2O = carbamoyl phosphate + L-glutamate + 2 ADP + phosphate + 2 H(+) [RHEA:18633]
  hydrogencarbonate + NH4(+) + 2 ATP = carbamoyl phosphate + 2 ADP + phosphate + 2 H(+) [RHEA:18029]
Step 2 of 3: aspartate carbamoyltransferase (EC 2.1.3.2). Genes: pyrB (EHN07_04645, A0A3N5EBJ3)
  carbamoyl phosphate + L-aspartate = N-carbamoyl-L-aspartate + phosphate + H(+) [RHEA:20013]
Step 3 of 3: dihydroorotase (EC 3.5.2.3). Genes: pyrC (EHN07_18645, A0A3N5D1Q9)
  (S)-dihydroorotate + H2O = N-carbamoyl-L-aspartate + H(+) [RHEA:24296]

Sub-pathway: orotate from (S)-dihydroorotate (quinone route)
Step 1 of 1: dihydroorotate dehydrogenase (quinone) (EC 1.3.5.2). Genes: pyrD (EHN07_17820, A0A3N5D9T5)
  (S)-dihydroorotate + a quinone = orotate + a quinol [RHEA:30187]

Sub-pathway: UMP from orotate
Step 1 of 2: orotate phosphoribosyltransferase (EC 2.4.2.10). Genes: pyrE (EHN07_19135, A0A3N5DUH5)
  orotidine 5'-phosphate + diphosphate = orotate + 5-phospho-alpha-D-ribose 1-diphosphate [RHEA:10380]
Step 2 of 2: orotidine-5'-phosphate decarboxylase (EC 4.1.1.23). Genes: pyrF (EHN07_14150, A0A3N5D902)
  orotidine 5'-phosphate + H(+) = UMP + CO2 [RHEA:11596]
